AGORA2 Bacteroides luti DSM 26991: Fatty acid oxidation
Organism: Bacteroides luti DSM 26991
3 reactions and 6 genes.

reaction | equation | compartment | EC | gene rule | PMID
ACCOAC: Acetyl Coenzyme A Carboxylase | Acetyl-CoA + ATP + Bicarbonate => ADP + H+ + Malonyl-CoA + phosphate | cytosol | 6.4.1.2 | BUC21_RS09880 | -
MCOATA: Malonyl Coenzyme A-Acp Transacylase | acyl carrier protein + Malonyl-CoA <=> CoA + Malonyl-[acyl-carrier protein] | cytosol | 2.3.1.85 | BUC21_RS12080 | -
ACOATA: Acetyl Coenzyme A Acp Transacylase | acyl carrier protein + Acetyl-CoA <=> Acetyl-ACP + CoA | cytosol | 2.3.1.38 | BUC21_RS06925 and (BUC21_RS03905 or BUC21_RS03820 or BUC21_RS14015) | -